Cellular respiration > glycolysis > methylglyoxal degradation > glutathione-independent glyoxalase (GLY-III)
Trochodendron aralioides, MapMan bin assignment (PLAZA 5.0)

Identifier: 2.1.2.3
Parent bin: Cellular respiration > glycolysis > methylglyoxal degradation

Genes assigned to this bin (1):
- TAR629G1893
